Pyruvate metabolism in Renibacterium salmoninarum ATCC 33209
Subsystem of EMBL GEMs Renibacterium salmoninarum ATCC 33209, a genome-scale metabolic model of Renibacterium salmoninarum ATCC 33209. It holds 6 reactions and 3 genes.
The model file names no subsystems; reactions are grouped by the subsystem or pathway that their identifiers have in BiGG, VMH, KEGG or MetaCyc, so a group may be only a fragment of its pathway.

1. Acetate kinase (ACKr), EC 2.7.2.15
   Acetate + ATP <-> Acetyl phosphate + ADP  (cytosol)
   Genes: WP_012246050.1

2. Phosphotransacetylase (PTAr), EC 2.3.1.8
   Acetyl-CoA + Phosphate <-> Acetyl phosphate + Coenzyme A  (cytosol)

3. (S)-Malate:(acceptor) oxidoreductase (DMALRED), EC 1.1.5.4
   Flavin adenine dinucleotide oxidized + L-Malate -> Flavin adenine dinucleotide reduced + Oxaloacetate  (cytosol)
   Genes: WP_012245316.1

4. Lactate racemase (LacR), EC 5.1.2.1
   L-Lactate <-> D-Lactate  (cytosol)

5. Pyruvate decarboxylase (PYRDC), EC 4.1.1.1
   H+ + Pyruvate -> Acetaldehyde + CO2  (cytosol)
   Genes: WP_012244261.1

6. Succinyl-CoA:acetate CoA transferase (SUCOAACTr), EC 2.8.3.18
   Acetate + Succinyl-CoA <-> Acetyl-CoA + Succinate  (cytosol)

Genes: WP_012246050.1, WP_012245316.1, WP_012244261.1